Phosphatidylethanolamine biosynthesis in Metapseudomonas lalkuanensis

Class: Phospholipid metabolism. Proteins placed by automatic annotation (unreviewed entries).

Sub-pathway: phosphatidylethanolamine from CDP-diacylglycerol
Step 2 of 2: phosphatidylserine decarboxylase (EC 4.1.1.65). Genes: psd (FXN65_25445, A0A5J6QR54)
  a 1,2-diacyl-sn-glycero-3-phospho-L-serine + H(+) = a 1,2-diacyl-sn-glycero-3-phosphoethanolamine + CO2 [RHEA:20828]
